Fatty acid degradation - Fusobacterium periodonticum
KEGG pathway fpei00071
Organism: Fusobacterium periodonticum (Prokaryotes > Bacteria > Fusobacteriota > Fusobacterium)
Genes are placed on KEGG's reference pathway by orthology. The organism may not use every step.
Class: Metabolism > Lipid metabolism

[Reactions]
* Hexanoyl-CoA => trans-Hex-2-enoyl-CoA. Hexanoyl-CoA + FAD <=> trans-Hex-2-enoyl-CoA + FADH2 (R04751, EC 1.3.8.1). Catalysed by butyryl-CoA dehydrogenase: C4N17_06625.
* 3-Oxohexanoyl-CoA <=> Butanoyl-CoA + Acetyl-CoA. Acetyl-CoA + Butanoyl-CoA <=> CoA + 3-Oxohexanoyl-CoA (R01177, EC 2.3.1.9). Catalysed by acetyl-CoA C-acetyltransferase: C4N17_02335.
* Butanoyl-CoA => Crotonoyl-CoA. Butanoyl-CoA + FAD <=> FADH2 + Crotonoyl-CoA (R01175, EC 1.3.8.1). Catalysed by butyryl-CoA dehydrogenase: C4N17_06625.
* Acetoacetyl-CoA <=> Acetyl-CoA. 2 Acetyl-CoA <=> CoA + Acetoacetyl-CoA (R00238, EC 2.3.1.9). Catalysed by acetyl-CoA C-acetyltransferase: C4N17_02335.
* Hexadecanoic acid <=> Palmitoyl-CoA. ATP + Hexadecanoic acid + CoA <=> AMP + Palmitoyl-CoA + Diphosphate (R01280, EC 6.2.1.3). Catalysed by long-chain-fatty-acid---CoA ligase: C4N17_03355, C4N17_02800.
* Aldehyde <=> Fatty acid. Aldehyde + NAD+ + H2O <=> Fatty acid + NADH + H+ (R00631, EC 1.2.1.3). Catalysed by aldehyde dehydrogenase (NAD+): C4N17_12150.

[Modules complete in this genome]
* beta-Oxidation, acyl-CoA synthesis (M00086)
